S-adenosyl-L-methionine biosynthesis in Onishia taeanensis

Class: Amino-acid biosynthesis. Proteins placed by automatic annotation (unreviewed entries).

Sub-pathway: S-adenosyl-L-methionine from L-methionine
Step 1 of 1: methionine adenosyltransferase (EC 2.5.1.6). Genes: metK (SAMN05216571_11427, A0A1G7UCN4)
  L-methionine + ATP + H2O = S-adenosyl-L-methionine + phosphate + diphosphate [RHEA:21080]
